Organism: Sorghum bicolor
Source: MapMan bin assignment (PLAZA 5.0)

Genes assigned to this bin (4):
- LOC8065110 (EG45-like domain containing protein)
- LOC8073952 (expansin-B15)
- LOC8083268 (EG45-like domain containing protein)
- LOC8055863 (EG45-like domain containing protein)

MapMan bin: Phytohormone action > signalling peptides > NCRP (non-cysteine-rich-peptide) category > PNP-peptide activity > PNP precursor polypeptide
Identifier: 11.10.1.12.1
Parent bin: Phytohormone action > signalling peptides > NCRP (non-cysteine-rich-peptide) category > PNP-peptide activity
